Organism: Sulfuricurvum kujiense DSM 16994. Proteins placed by automatic annotation (unreviewed entries).

Sub-pathway: dUMP from dCTP (dUTP route)
Step 1 of 2: dCTP deaminase (EC 3.5.4.13). Genes: dcd (Sulku_2373, E4TXU7)
  dCTP + H2O + H(+) = dUTP + NH4(+) [RHEA:22680]

Pathway: dUMP biosynthesis (pyrimidine metabolism) in Sulfuricurvum kujiense DSM 16994.
